Organism: Chenopodium quinoa
Source: MapMan bin assignment (PLAZA 5.0)

Genes assigned to this bin (2):
- LOC110703188 (protein CPR-5-like)
- LOC110724126 (protein CPR-5-like)

MapMan bin: Multi-process regulation > Programmed Cell Death (PCD) system > CPR5-CKI signalling pathway > regulatory nucleoporin (CPR5)
Identifier: 27.2.9.1
Parent bin: Multi-process regulation > Programmed Cell Death (PCD) system > CPR5-CKI signalling pathway
